IMP biosynthesis via de novo pathway in Flavobacterium saccharophilum

Class: Purine metabolism. Proteins placed by automatic annotation (unreviewed entries).

Sub-pathway: IMP from 5-formamido-1-(5-phospho-D-ribosyl)imidazole-4-carboxamide
Step 1 of 1: IMP cyclohydrolase (EC 3.5.4.10); phosphoribosylaminoimidazolecarboxamide formyltransferase (EC 2.1.2.3). Genes: purH (SAMN05444366_0907, A0A1M7B2U9)
  IMP + H2O = 5-formamido-1-(5-phospho-D-ribosyl)imidazole-4-carboxamide [RHEA:18445]
  (6R)-10-formyltetrahydrofolate + 5-amino-1-(5-phospho-beta-D-ribosyl)imidazole-4-carboxamide = 5-formamido-1-(5-phospho-D-ribosyl)imidazole-4-carboxamide + (6S)-5,6,7,8-tetrahydrofolate [RHEA:22192]

Sub-pathway: N(1)-(5-phospho-D-ribosyl)glycinamide from 5-phospho-alpha-D-ribose 1-diphosphate
Step 2 of 2: phosphoribosylamine--glycine ligase (EC 6.3.4.13). Genes: purD (SAMN05444366_0475, A0A1M7A0Y7)
  5-phospho-beta-D-ribosylamine + glycine + ATP = N(1)-(5-phospho-beta-D-ribosyl)glycinamide + ADP + phosphate + H(+) [RHEA:17453]

Sub-pathway: N(2)-formyl-N(1)-(5-phospho-D-ribosyl)glycinamide from N(1)-(5-phospho-D-ribosyl)glycinamide (10-formyl THF route)
Step 1 of 1: phosphoribosylglycinamide formyltransferase 1 (EC 2.1.2.2). Genes: purN (SAMN05444366_0589, A0A1M7AAK6)
  N(1)-(5-phospho-beta-D-ribosyl)glycinamide + (6R)-10-formyltetrahydrofolate = N(2)-formyl-N(1)-(5-phospho-beta-D-ribosyl)glycinamide + (6S)-5,6,7,8-tetrahydrofolate + H(+) [RHEA:15053]

Sub-pathway: N(2)-formyl-N(1)-(5-phospho-D-ribosyl)glycinamide from N(1)-(5-phospho-D-ribosyl)glycinamide (formate route)
Step 1 of 1: phosphoribosylglycinamide formyltransferase 2 (EC 6.3.1.21). Genes: purT (SAMN05444366_4138, A0A1M7LIS5)
  N(1)-(5-phospho-beta-D-ribosyl)glycinamide + formate + ATP = N(2)-formyl-N(1)-(5-phospho-beta-D-ribosyl)glycinamide + ADP + phosphate + H(+) [RHEA:24829]

Sub-pathway: 5-amino-1-(5-phospho-D-ribosyl)imidazole from N(2)-formyl-N(1)-(5-phospho-D-ribosyl)glycinamide
Step 1 of 2: phosphoribosylformylglycinamidine synthase (EC 6.3.5.3). Genes: purL (SAMN05444366_2389, A0A1M7G4M8)
  N(2)-formyl-N(1)-(5-phospho-beta-D-ribosyl)glycinamide + L-glutamine + ATP + H2O = 2-formamido-N(1)-(5-O-phospho-beta-D-ribosyl)acetamidine + L-glutamate + ADP + phosphate + H(+) [RHEA:17129]
Step 2 of 2: phosphoribosylformylglycinamidine cyclo-ligase (EC 6.3.3.1). Genes: SAMN05444366_2068 (A0A1M7ELT1)
  2-formamido-N(1)-(5-O-phospho-beta-D-ribosyl)acetamidine + ATP = 5-amino-1-(5-phospho-beta-D-ribosyl)imidazole + ADP + phosphate + H(+) [RHEA:23032]

Sub-pathway: 5-amino-1-(5-phospho-D-ribosyl)imidazole-4-carboxylate from 5-amino-1-(5-phospho-D-ribosyl)imidazole (N5-CAIR route)
Step 1 of 2: 5-(carboxyamino)imidazole ribonucleotide synthase (EC 6.3.4.18). Genes: purK (SAMN05444366_3790, A0A1M7KH62)
  5-amino-1-(5-phospho-beta-D-ribosyl)imidazole + hydrogencarbonate + ATP = 5-carboxyamino-1-(5-phospho-D-ribosyl)imidazole + ADP + phosphate + 2 H(+) [RHEA:19317]
Step 2 of 2: 5-(carboxyamino)imidazole ribonucleotide mutase (EC 5.4.99.18). Genes: purE (SAMN05444366_3791, A0A1M7KFX5)
  5-carboxyamino-1-(5-phospho-D-ribosyl)imidazole + H(+) = 5-amino-1-(5-phospho-D-ribosyl)imidazole-4-carboxylate [RHEA:13193]

Sub-pathway: 5-amino-1-(5-phospho-D-ribosyl)imidazole-4-carboxamide from 5-amino-1-(5-phospho-D-ribosyl)imidazole-4-carboxylate
Step 1 of 2: phosphoribosylaminoimidazolesuccinocarboxamide synthase (EC 6.3.2.6). Genes: purC (SAMN05444366_3262, A0A1M7IRM7)
  5-amino-1-(5-phospho-D-ribosyl)imidazole-4-carboxylate + L-aspartate + ATP = (2S)-2-[5-amino-1-(5-phospho-beta-D-ribosyl)imidazole-4-carboxamido]succinate + ADP + phosphate + 2 H(+) [RHEA:22628]
Step 2 of 2: adenylosuccinate lyase (EC 4.3.2.2). Genes: SAMN05444366_2704 (A0A1M7GVT0)
  N(6)-(1,2-dicarboxyethyl)-AMP = fumarate + AMP [RHEA:16853]
  (2S)-2-[5-amino-1-(5-phospho-beta-D-ribosyl)imidazole-4-carboxamido]succinate = 5-amino-1-(5-phospho-beta-D-ribosyl)imidazole-4-carboxamide + fumarate [RHEA:23920]

Sub-pathway: formate from 10-formyl-5,6,7,8-tetrahydrofolate
Step 1 of 1: formyltetrahydrofolate deformylase (EC 3.5.1.10). Genes: purU (SAMN05444366_4259, A0A1M7LZ61)
  (6R)-10-formyltetrahydrofolate + H2O = (6S)-5,6,7,8-tetrahydrofolate + formate + H(+) [RHEA:19833]
